Pathway: Xylene degradation - Lactiplantibacillus pentosus
KEGG pathway lpg00622
Organism: Lactiplantibacillus pentosus (Prokaryotes > Bacteria > Bacilli > Lactiplantibacillus)
The steps and any description are KEGG's general ones. This genome's genes are matched to them by orthology.
Class: Metabolism > Xenobiotics biodegradation and metabolism

Reactions:
* 4-Methylbenzyl alcohol => p-Tolualdehyde. 4-Methylbenzyl alcohol + NAD+ <=> p-Tolualdehyde + NADH + H+ (R05282, EC 1.1.1.90). Catalysed by aryl-alcohol dehydrogenase: BB562_02655.
* 2-Methylbenzyl alcohol => 2-Methylbenzaldehyde. 2-Methylbenzyl alcohol + NAD+ <=> 2-Methylbenzaldehyde + NADH + H+ (R05348, EC 1.1.1.90). Catalysed by aryl-alcohol dehydrogenase: BB562_02655.
* 3-Methylbenzyl alcohol => 3-Methylbenzaldehyde. 3-Methylbenzyl alcohol + NAD+ <=> 3-Methylbenzaldehyde + NADH + H+ (R05347, EC 1.1.1.90). Catalysed by aryl-alcohol dehydrogenase: BB562_02655.
* 2-Hydroxy-5-methyl-cis,cis-muconate <=> 2-Oxo-5-methyl-cis-muconate (R05389, EC 5.3.2.6). Catalysed by 4-oxalocrotonate tautomerase: BB562_08925.
